Organism: Mycobacterium botniense. Proteins placed by automatic annotation (unreviewed entries).

Member: 3-hydroxyisobutyrate dehydrogenase (EC 1.1.1.31). Genes: mmsB (MBOT_04400, A0A7I9XSV4)
  3-hydroxy-2-methylpropanoate + NAD(+) = 2-methyl-3-oxopropanoate + NADH + H(+) [RHEA:17681]

Pathway: L-valine degradation (amino-acid degradation) in Mycobacterium botniense.
